DTDP-L-rhamnose biosynthesis in Zunongwangia atlantica 22II14-10F7

Class: Carbohydrate biosynthesis. Proteins placed by automatic annotation (unreviewed entries).

Member: dTDP-4-dehydrorhamnose 3,5-epimerase (EC 5.1.3.13). Genes: IIF7_04972 (A0A1Y1T5Q7)
  dTDP-4-dehydro-6-deoxy-alpha-D-glucose = dTDP-4-dehydro-beta-L-rhamnose [RHEA:16969]
Member: dTDP-4-dehydrorhamnose reductase (EC 1.1.1.133). Genes: IIF7_04977 (A0A1Y1T5P5)
  dTDP-beta-L-rhamnose + NADP(+) = dTDP-4-dehydro-beta-L-rhamnose + NADPH + H(+) [RHEA:21796]
